Transport, extracellular in Devriesea agamarum IMP2
Subsystem of EMBL GEMs Devriesea agamarum IMP2, a genome-scale metabolic model of Devriesea agamarum IMP2. It holds 43 reactions and 24 genes.
The model file names no subsystems; reactions are grouped by the subsystem or pathway that their identifiers have in BiGG, VMH, KEGG or MetaCyc, so a group may be only a fragment of its pathway.

reaction | equation | compartment | EC | gene rule | PMID
4 aminobutyrate reversible transport in via proton symport | 4-Aminobutanoate [extracellular space] + H+ [extracellular space] <=> 4-Aminobutanoate [cytosol] + H+ [cytosol] | several | - | WP_084252901.1 | -
Acetaldehyde reversible transport | Acetaldehyde [extracellular space] <=> Acetaldehyde [cytosol] | several | - | none (spontaneous) | -
N-acetylneuraminate proton symport | N-Acetylneuraminate [extracellular space] + H+ [extracellular space] => N-Acetylneuraminate [cytosol] + H+ [cytosol] | several | - | WP_058235225.1 | -
L alanine reversible transport via proton symport | L-Alanine [extracellular space] + H+ [extracellular space] <=> L-Alanine [cytosol] + H+ [cytosol] | several | - | WP_058234423.1 or WP_058234631.1 | -
Alanine-Sodium symporter | L-Alanine [extracellular space] + Sodium [extracellular space] => L-Alanine [cytosol] + Sodium [cytosol] | several | - | WP_058234631.1 | -
D arabinose reversible transport | D Arabinose [extracellular space] <=> D Arabinose [cytosol] | several | - | - | -
L arganine reversible transport via proton symport | L-Arginine [extracellular space] + H+ [extracellular space] => L-Arginine [cytosol] + H+ [cytosol] | several | - | WP_058235845.1 | -
ARGtiDF | L-Arginine [extracellular space] <=> L-Arginine [cytosol] | several | - | WP_058235161.1 | -
Benzoate transport (diffusion) | Benzoate [extracellular space] <=> Benzoate [cytosol] | several | - | none (spontaneous) | -
Choline transport via proton symport | Choline [extracellular space] + H+ [extracellular space] <=> Choline [cytosol] + H+ [cytosol] | several | - | - | -
CO2 transporter via diffusion | CO2 [extracellular space] <=> CO2 [cytosol] | several | - | none (spontaneous) | -
D lactate transport via proton symport | H+ [extracellular space] + D-Lactate [extracellular space] <=> H+ [cytosol] + D-Lactate [cytosol] | several | - | WP_058234924.1 | -
Deoxyribose transport via ABC system | ATP [cytosol] + H2O [cytosol] + Deoxyribose [extracellular space] => ADP [cytosol] + H+ [cytosol] + Phosphate [cytosol] + Deoxyribose [cytosol] | several | - | - | -
Ethanolamine transport via diffusion  extracellular | Ethanolamine [extracellular space] <=> Ethanolamine [cytosol] | several | - | - | -
Formate transport via diffusion | Formate [extracellular space] <=> Formate [cytosol] | several | - | WP_084253134.1 | -
Glyceraldehyde facilitated diffusion | D-Glyceraldehyde [extracellular space] <=> D-Glyceraldehyde [cytosol] | several | - | WP_058235127.1 | -
Glycolate transport via proton symport, reversible | Glycolate [extracellular space] + H+ [extracellular space] <=> Glycolate [cytosol] + H+ [cytosol] | several | - | WP_058234924.1 | -
Glycerol transport via channel | Glycerol [cytosol] <=> Glycerol [extracellular space] | several | - | WP_058235127.1 | -
Glycine reversible transport via proton symport | Glycine [extracellular space] + H+ [extracellular space] <=> Glycine [cytosol] + H+ [cytosol] | several | - | WP_058234631.1 | -
Guanine reversible transport via proton symport | Guanine [extracellular space] + H+ [extracellular space] => Guanine [cytosol] + H+ [cytosol] | several | - | WP_058234648.1 | -
H2O transport via diffusion | H2O [extracellular space] <=> H2O [cytosol] | several | - | none (spontaneous) | -
H2St | Hydrogen sulfide [extracellular space] <=> Hydrogen sulfide [cytosol] | several | - | none (spontaneous) | -
Hypoxanthine reversible transport via proton symport | H+ [extracellular space] + Hypoxanthine [extracellular space] => H+ [cytosol] + Hypoxanthine [cytosol] | several | - | WP_058234648.1 | -
L-idonate transport via proton symport, reversible | H+ [extracellular space] + L-Idonate [extracellular space] <=> H+ [cytosol] + L-Idonate [cytosol] | several | 3.6.3 | WP_058234755.1 | -
Potassium reversible transport  via proton symport | H+ [extracellular space] + Potassium [extracellular space] => H+ [cytosol] + Potassium [cytosol] | several | - | WP_058234552.1 or WP_058234769.1 or (WP_058234769.1 and WP_084253125.1) | -
L lactate reversible transport via proton symport | H+ [extracellular space] + L-Lactate [extracellular space] <=> H+ [cytosol] + L-Lactate [cytosol] | several | - | WP_058234924.1 | -
L lysine reversible transport via proton symport | H+ [extracellular space] + L-Lysine [extracellular space] => H+ [cytosol] + L-Lysine [cytosol] | several | - | WP_058235397.1 | -
LYStiDF | L-Lysine [extracellular space] <=> L-Lysine [cytosol] | several | - | WP_058235161.1 | -
Maltotetraose transport via ABC system | ATP [cytosol] + H2O [cytosol] + Maltotetraose [extracellular space] => ADP [cytosol] + H+ [cytosol] + Maltotetraose [cytosol] + Phosphate [cytosol] | several | 3.6.3 | - | -
Melibiose transport in via symport | H+ [extracellular space] + Melibiose [extracellular space] => H+ [cytosol] + Melibiose [cytosol] | several | - | - | -
Sodium proton antiporter  HNA is 11 | Sodium [cytosol] + H+ [extracellular space] => H+ [cytosol] + Sodium [extracellular space] | several | - | WP_058234532.1 or WP_058235164.1 or WP_084252779.1 or WP_084252781.1 | -
Ammonia reversible transport | Ammonium [extracellular space] <=> Ammonium [cytosol] | several | - | WP_084252882.1 (can also be spontaneous) | -
NMN permease | NMN [extracellular space] => NMN [cytosol] | several | - | - | -
NO transport (diffusion) | Nitric oxide [extracellular space] <=> Nitric oxide [cytosol] | several | - | - | -
O2 transport  diffusion | O2 [extracellular space] <=> O2 [cytosol] | several | - | none (spontaneous) | -
Ornithine transport via diffusion | Ornithine [extracellular space] <=> Ornithine [cytosol] | several | - | WP_058235161.1 | -
L proline reversible transport via proton symport | H+ [extracellular space] + L-Proline [extracellular space] <=> H+ [cytosol] + L-Proline [cytosol] | several | - | WP_084252901.1 or WP_084252972.1 or WP_084253138.1 | -
Na+/Proline-L symporter | Sodium [extracellular space] + L-Proline [extracellular space] => Sodium [cytosol] + L-Proline [cytosol] | several | - | WP_084253138.1 | -
Spermidine transport out via proton antiport | Spermidine [cytosol] + H+ [extracellular space] => H+ [cytosol] + Spermidine [extracellular space] | several | - | WP_084252962.1 | -
Succinate transport via proton symport | H+ [extracellular space] + Succinate [extracellular space] <=> H+ [cytosol] + Succinate [cytosol] | several | - | WP_084252666.1 | -
Urea transport via facilitate diffusion | Urea [extracellular space] <=> Urea [cytosol] | several | - | WP_058235127.1 | -
Alpha ketoglutaratemalate transporter | 2-Oxoglutarate [cytosol] + L-Malate [extracellular space] <=> L-Malate [cytosol] + 2-Oxoglutarate [extracellular space] | several | - | WP_084252666.1 | -
2 oxoglutarate reversible transport via symport | 2-Oxoglutarate [extracellular space] + H+ [extracellular space] <=> 2-Oxoglutarate [cytosol] + H+ [cytosol] | several | - | WP_084252666.1 | -

Genes: WP_084252901.1, WP_058235225.1, WP_084252666.1, WP_058234423.1, WP_058234631.1, WP_058235845.1, WP_058235161.1, WP_058234924.1, WP_084253134.1, WP_058235127.1, WP_058234648.1, WP_058234755.1, WP_058234552.1, WP_058234769.1, WP_084253125.1, WP_058235397.1, WP_058234532.1, WP_058235164.1, WP_084252779.1, WP_084252781.1, WP_084252882.1, WP_084252972.1, WP_084253138.1, WP_084252962.1